Organism: Lotus japonicus
Source: MapMan bin assignment (PLAZA 5.0)

Precursor exporter (2):
Lj6g0002997 LjContig00081g0009877

MapMan bin: Cell wall organisation > sporopollenin > export
Identifier: 21.8.2
Parent bin: Cell wall organisation > sporopollenin
Child terms with annotated genes: Cell wall organisation > sporopollenin > export > sporopollenin precursor exporter (2)
